Glutathione metabolism in Lactobacillus panis DSM 6035
Subsystem of AGORA2 Lactobacillus panis DSM 6035, a genome-scale metabolic model of Lactobacillus panis DSM 6035, version 2.01. It holds 3 reactions and 4 genes.
Reactions are grouped by the subsystem they have in other AGORA2 strains.

- L-cysteinylglycine + H2O -> L-cysteine + Glycine in the cytoplasm. Alanyl Aminopeptidase (Cys-Gly) (EC 3.4.11.1, 3.4.11.2, 3.4.11.23, 3.4.13.-, 3.4.13.18), encoded by FD32_RS00240 or FD32_RS01065. Rhea 28786; KEGG R00899; MetaNetX MNXR95828.
- ATP + L-cysteine + L-glutamate -> ADP + gamma-L-Glutamyl-L-cysteine + H+ + phosphate in the cytoplasm. Gamma-Glutamylcysteine Synthetase (EC 6.3.2.2), encoded by FD32_RS07455 or FD32_RS00290. Rhea 13288; KEGG R00894; MetaNetX MNXR100074.
- ATP + gamma-L-Glutamyl-L-cysteine + Glycine -> ADP + Reduced glutathione + H+ + phosphate in the cytoplasm. Glutathione Synthetase (EC 6.3.2.3), encoded by FD32_RS00290 or FD32_RS07455. Rhea 13560; KEGG R00497; MetaNetX MNXR100450.